A KEGG organism pathway
Organism: Aeromicrobium erythreum (Prokaryotes > Bacteria > Actinomycetota > Aeromicrobium)
Projected from a reference pathway through KEGG orthologs, so not all of it need apply to this organism.

Reaction sequence 1 (genes listed for only part of it)
(1) D-Glucose 1-phosphate => dTDP-glucose. dTTP + D-Glucose 1-phosphate <=> Diphosphate + dTDP-glucose (R02328, EC 2.7.7.24). Catalysed by glucose-1-phosphate thymidylyltransferase: AERYTH_15705, AERYTH_15820.
(2) dTDP-glucose => dTDP-4-oxo-6-deoxy-D-glucose. dTDP-glucose <=> dTDP-4-oxo-6-deoxy-D-glucose + H2O (R06513, EC 4.2.1.46). Catalysed by dTDP-glucose 4,6-dehydratase: AERYTH_11765.
(3) dTDP-4-oxo-6-deoxy-D-glucose <=> dTDP-4-dehydro-beta-L-rhamnose (R06514, EC 5.1.3.13). Catalysed by dTDP-4-dehydrorhamnose 3,5-epimerase: AERYTH_15660.
(4) dTDP-4-dehydro-beta-L-rhamnose => dTDP-L-rhamnose. Reaction R02777. No gene is listed for this step.

Further reactions
* D-Glucose 6-phosphate <=> 1D-myo-Inositol 3-phosphate (R07324, EC 5.5.1.4). Catalysed by myo-inositol-1-phosphate synthase: AERYTH_16105.
* 1D-myo-Inositol 3-phosphate => myo-Inositol. 1D-myo-Inositol 3-phosphate + H2O <=> myo-Inositol + Orthophosphate (R01187, EC 3.1.3.25). Catalysed by myo-inositol-1(or 4)-monophosphatase: AERYTH_08275, AERYTH_08530.
* myo-Inositol => 2,4,6/3,5-Pentahydroxycyclohexanone. myo-Inositol + NAD+ <=> 2,4,6/3,5-Pentahydroxycyclohexanone + NADH + H+ (R01183, EC 1.1.1.18). Catalysed by myo-inositol 2-dehydrogenase / D-chiro-inositol 1-dehydrogenase: AERYTH_12155, AERYTH_12165.
* D-Glucose => D-Glucose 6-phosphate. ATP + D-Glucose <=> ADP + D-Glucose 6-phosphate (R00299, EC 2.7.1.2). Catalysed by glucokinase: AERYTH_10665, AERYTH_10660.

Compounds on the reference map, across all species
D-Glucose; D-Glucose 6-phosphate; D-Glucose 1-phosphate; myo-Inositol; Streptomycin; dTDP-4-dehydro-beta-L-rhamnose; 2,4,6/3,5-Pentahydroxycyclohexanone; dTDP-glucose; Streptidine 6-phosphate; Streptomycin 6-phosphate; 1-Amino-1-deoxy-scyllo-inositol; Dihydrostreptomycin 6-phosphate; 1-Amino-1-deoxy-scyllo-inositol 4-phosphate; 1-Guanidino-1-deoxy-scyllo-inositol 4-phosphate; 1D-1-Guanidino-3-amino-1,3-dideoxy-scyllo-inositol; dTDP-L-rhamnose; dTDP-L-dihydrostreptose; 1D-myo-Inositol 3-phosphate; 1-Guanidino-1-deoxy-scyllo-inositol; 1D-1-Guanidino-1-deoxy-3-dehydro-scyllo-inositol; O-(1->4)-alpha-L-Dihydrostreptosyl-streptidine 6-phosphate; NDP-N-methyl-L-glucosamine; N1-Amidinostreptamine 6-phosphate; dTDP-4-oxo-6-deoxy-D-glucose

The pathway described above: Streptomycin biosynthesis - Aeromicrobium erythreum
KEGG pathway aer00521
Class: Metabolism > Biosynthesis of other secondary metabolites

Streptomycin is an aminocyclitol-aminoglycoside antibiotic produced by Streptomyces griseus. Streptomycin consists of aminocyclitol (streptidine), 6-deoxyhexose (streptose), and N-methyl-L-glucosamine moieties, which are formed by independent biosynthetic pathways. All of the moieties are derived from D-glucose. The streptidine moiety is synthesized via myo-inositol, which is then oxidized at C-1 and transaminated to give scyllo-inosamine. After phosphorylation, the compound is transamidinated by arginine. The same procedure is repeated at the C-3 position. The streptose moiety is made from D-glucose via a dTDP-glucose pathway. The exact biosynthetic route for the N-methyl-L-glucosamine moiety is unknown, though the biosynthetic gene cluster have been proposed.

Related pathways
* Polyketide sugar unit biosynthesis
